Phospholipid metabolism in Zootermopsis nevadensis

Class: Lipid metabolism. Proteins placed by automatic annotation (unreviewed entries).

Other members. Genes: L798_01549 (A0A067QL06)
